UMP biosynthesis via salvage pathway in Aspergillus fumigatiaffinis

Class: Pyrimidine metabolism. Proteins placed by automatic annotation (unreviewed entries).

Sub-pathway: UMP from uridine
Step 1 of 1: uridine/cytidine kinase (EC 2.7.1.48). Genes: CNMCM6805_008694 (A0A8H4HFJ7)
  uridine + ATP = UMP + ADP + H(+) [RHEA:16825]
  cytidine + ATP = CMP + ADP + H(+) [RHEA:24674]
